L-proline biosynthesis in Pseudonocardia endophytica

Class: Amino-acid biosynthesis. Proteins placed by automatic annotation (unreviewed entries).

Sub-pathway: L-glutamate 5-semialdehyde from L-glutamate
Step 1 of 2: glutamate 5-kinase (EC 2.7.2.11). Genes: proB (EV378_5027, A0A4R1HJI0)
  L-glutamate + ATP = L-glutamyl 5-phosphate + ADP [RHEA:14877]

Sub-pathway: L-proline from L-glutamate 5-semialdehyde
Step 1 of 1: pyrroline-5-carboxylate reductase (EC 1.5.1.2). Genes: proC (EV378_4132, A0A4R1HS37)
  L-proline + NADP(+) = (S)-1-pyrroline-5-carboxylate + NADPH + 2 H(+) [RHEA:14109]
  L-proline + NAD(+) = (S)-1-pyrroline-5-carboxylate + NADH + 2 H(+) [RHEA:14105]

Not placed at a step:
Other members. Genes: EV378_4123 (A0A4R1HHB9)
